L-lysine biosynthesis via DAP pathway in Thiohalocapsa marina

Class: Amino-acid biosynthesis. Proteins placed by automatic annotation (unreviewed entries).

Sub-pathway: (S)-tetrahydrodipicolinate from L-aspartate
Step 1 of 4: aspartate kinase (EC 2.7.2.4). Genes: F2Q65_01300 (A0A5M8FVR2)
  L-aspartate + ATP = 4-phospho-L-aspartate + ADP [RHEA:23776]
Step 2 of 4: aspartate-semialdehyde dehydrogenase (EC 1.2.1.11). Genes: asd (F2Q65_03715, A0A5M8FT78)
  L-aspartate 4-semialdehyde + phosphate + NADP(+) = 4-phospho-L-aspartate + NADPH + H(+) [RHEA:24284]
Step 3 of 4: 4-hydroxy-tetrahydrodipicolinate synthase (EC 4.3.3.7). Genes: dapA (F2Q65_07565, A0A5M8FPJ1)
  L-aspartate 4-semialdehyde + pyruvate = (2S,4S)-4-hydroxy-2,3,4,5-tetrahydrodipicolinate + H2O + H(+) [RHEA:34171]
Step 4 of 4: 4-hydroxy-tetrahydrodipicolinate reductase (EC 1.17.1.8). Genes: dapB (F2Q65_03275, A0A5M8FQM6)
  (S)-2,3,4,5-tetrahydrodipicolinate + NAD(+) + H2O = (2S,4S)-4-hydroxy-2,3,4,5-tetrahydrodipicolinate + NADH + H(+) [RHEA:35323]
  (S)-2,3,4,5-tetrahydrodipicolinate + NADP(+) + H2O = (2S,4S)-4-hydroxy-2,3,4,5-tetrahydrodipicolinate + NADPH + H(+) [RHEA:35331]

Sub-pathway: LL-2,6-diaminopimelate from (S)-tetrahydrodipicolinate (succinylase route)
Step 1 of 3: 2,3,4,5-tetrahydropyridine-2,6-dicarboxylate N-succinyltransferase (EC 2.3.1.117). Genes: dapD (F2Q65_12000, A0A5M8FQ32)
  (S)-2,3,4,5-tetrahydrodipicolinate + succinyl-CoA + H2O = (S)-2-succinylamino-6-oxoheptanedioate + CoA [RHEA:17325]
Step 3 of 3: succinyl-diaminopimelate desuccinylase (EC 3.5.1.18). Genes: dapE (F2Q65_11995, A0A5M8FJ81)
  N-succinyl-(2S,6S)-2,6-diaminopimelate + H2O = (2S,6S)-2,6-diaminopimelate + succinate [RHEA:22608]

Sub-pathway: DL-2,6-diaminopimelate from LL-2,6-diaminopimelate
Step 1 of 1: diaminopimelate epimerase (EC 5.1.1.7). Genes: dapF (F2Q65_04080, A0A5M8FT01)
  (2S,6S)-2,6-diaminopimelate = meso-2,6-diaminopimelate [RHEA:15393]

Sub-pathway: L-lysine from DL-2,6-diaminopimelate
Step 1 of 1: diaminopimelate decarboxylase (EC 4.1.1.20). Genes: lysA (F2Q65_04075, A0A5M8FRX3)
  meso-2,6-diaminopimelate + H(+) = L-lysine + CO2 [RHEA:15101]
